Gluconeogenesis in Corynebacterium aurimucosum ATCC 700975

Class: Carbohydrate biosynthesis. Proteins placed by automatic annotation (unreviewed entries).

Member: phosphoenolpyruvate carboxykinase (GTP) (EC 4.1.1.32). Genes: pck (cauri_2359, C3PK49)
  oxaloacetate + GTP = phosphoenolpyruvate + GDP + CO2 [RHEA:10388]
Member: fructose-bisphosphatase (EC 3.1.3.11). Genes: pfkB (cauri_0938, C3PFD1)
  beta-D-fructose 1,6-bisphosphate + H2O = beta-D-fructose 6-phosphate + phosphate [RHEA:11064]
Member: glucose-6-phosphate isomerase (EC 5.3.1.9). Genes: pgi (cauri_0799, C3PEZ2)
  alpha-D-glucose 6-phosphate = beta-D-fructose 6-phosphate [RHEA:11816]
Member: triose-phosphate isomerase (EC 5.3.1.1). Genes: tpi (cauri_1202, C3PG41)
  D-glyceraldehyde 3-phosphate = dihydroxyacetone phosphate [RHEA:18585]
Member: pyruvate carboxylase (EC 6.4.1.1). Genes: pyc (cauri_0550, C3PLE3)
  hydrogencarbonate + pyruvate + ATP = oxaloacetate + ADP + phosphate + H(+) [RHEA:20844]
